Glycogen metabolism in Clonorchis sinensis

Class: Glycan biosynthesis. Proteins placed by automatic annotation (unreviewed entries).

Other members. Genes: CLF_100451 (G7Y3H2), CLF_100452 (G7Y3H3), CLF_110689 (G7YTR8), CSKR_114465 (A0A3R7CQS0), CSKR_107003 (A0A3R7CQU3)
